Phospholipid metabolism in Faecalibacillus intestinalis

Class: Lipid metabolism. Proteins placed by automatic annotation (unreviewed entries).

Member: acyl phosphate:glycerol-3-phosphate acyltransferase (EC 2.3.1.275). Genes: plsY (C7U54_04250, A0A2T3G4P7)
  an acyl phosphate + sn-glycerol 3-phosphate = a 1-acyl-sn-glycero-3-phosphate + phosphate [RHEA:34075]
Member: phosphate acyltransferase (EC 2.3.1.274). Genes: plsX (C7U54_10650, A0A2T3FWS4)
  a fatty acyl-[ACP] + phosphate = an acyl phosphate + holo-[ACP] [RHEA:42292]
